# Vesicle trafficking > post-Golgi trafficking > vesicle tethering > RAB-GTPase activities > C-class RAB GTPase

Organism: Anthoceros agrestis
Source: MapMan bin assignment (PLAZA 5.0)

Genes assigned to this bin (2):
- AagrBONN_evm.TU.Sc2ySwM_362.2593
- AagrBONN_evm.TU.Sc2ySwM_228.1395

Identifier: 22.3.4.1.3
Parent bin: Vesicle trafficking > post-Golgi trafficking > vesicle tethering > RAB-GTPase activities
